Organism: Roseateles oligotrophus. Proteins placed by automatic annotation (unreviewed entries).

Sub-pathway: IMP from 5-formamido-1-(5-phospho-D-ribosyl)imidazole-4-carboxamide
Step 1 of 1: IMP cyclohydrolase (EC 3.5.4.10); phosphoribosylaminoimidazolecarboxamide formyltransferase (EC 2.1.2.3). Genes: purH (HNP55_003761, A0A840L9F5)
  IMP + H2O = 5-formamido-1-(5-phospho-D-ribosyl)imidazole-4-carboxamide [RHEA:18445]
  (6R)-10-formyltetrahydrofolate + 5-amino-1-(5-phospho-beta-D-ribosyl)imidazole-4-carboxamide = 5-formamido-1-(5-phospho-D-ribosyl)imidazole-4-carboxamide + (6S)-5,6,7,8-tetrahydrofolate [RHEA:22192]

Sub-pathway: N(1)-(5-phospho-D-ribosyl)glycinamide from 5-phospho-alpha-D-ribose 1-diphosphate
Step 1 of 2: amidophosphoribosyltransferase (EC 2.4.2.14). Genes: purF (HNP55_002631, A0A840LB86)
  5-phospho-beta-D-ribosylamine + L-glutamate + diphosphate = 5-phospho-alpha-D-ribose 1-diphosphate + L-glutamine + H2O [RHEA:14905]
Step 2 of 2: phosphoribosylamine--glycine ligase (EC 6.3.4.13). Genes: purD (HNP55_002182, A0A840LC48)
  5-phospho-beta-D-ribosylamine + glycine + ATP = N(1)-(5-phospho-beta-D-ribosyl)glycinamide + ADP + phosphate + H(+) [RHEA:17453]

Sub-pathway: N(2)-formyl-N(1)-(5-phospho-D-ribosyl)glycinamide from N(1)-(5-phospho-D-ribosyl)glycinamide (10-formyl THF route)
Step 1 of 1: phosphoribosylglycinamide formyltransferase 1 (EC 2.1.2.2). Genes: purN (HNP55_002494, A0A840L875)
  N(1)-(5-phospho-beta-D-ribosyl)glycinamide + (6R)-10-formyltetrahydrofolate = N(2)-formyl-N(1)-(5-phospho-beta-D-ribosyl)glycinamide + (6S)-5,6,7,8-tetrahydrofolate + H(+) [RHEA:15053]

Sub-pathway: 5-amino-1-(5-phospho-D-ribosyl)imidazole from N(2)-formyl-N(1)-(5-phospho-D-ribosyl)glycinamide
Step 1 of 2: phosphoribosylformylglycinamidine synthase (EC 6.3.5.3). Genes: purL (HNP55_002579, A0A840LBG8)
  N(2)-formyl-N(1)-(5-phospho-beta-D-ribosyl)glycinamide + L-glutamine + ATP + H2O = 2-formamido-N(1)-(5-O-phospho-beta-D-ribosyl)acetamidine + L-glutamate + ADP + phosphate + H(+) [RHEA:17129]
Step 2 of 2: phosphoribosylformylglycinamidine cyclo-ligase (EC 6.3.3.1). Genes: HNP55_002209 (A0A840L6N3)
  2-formamido-N(1)-(5-O-phospho-beta-D-ribosyl)acetamidine + ATP = 5-amino-1-(5-phospho-beta-D-ribosyl)imidazole + ADP + phosphate + H(+) [RHEA:23032]

Sub-pathway: 5-amino-1-(5-phospho-D-ribosyl)imidazole-4-carboxylate from 5-amino-1-(5-phospho-D-ribosyl)imidazole (N5-CAIR route)
Step 1 of 2: 5-(carboxyamino)imidazole ribonucleotide synthase (EC 6.3.4.18). Genes: purK (HNP55_004121, A0A840LHS4)
  5-amino-1-(5-phospho-beta-D-ribosyl)imidazole + hydrogencarbonate + ATP = 5-carboxyamino-1-(5-phospho-D-ribosyl)imidazole + ADP + phosphate + 2 H(+) [RHEA:19317]
Step 2 of 2: 5-(carboxyamino)imidazole ribonucleotide mutase (EC 5.4.99.18). Genes: purE (HNP55_004120, A0A840LH75)
  5-carboxyamino-1-(5-phospho-D-ribosyl)imidazole + H(+) = 5-amino-1-(5-phospho-D-ribosyl)imidazole-4-carboxylate [RHEA:13193]

Sub-pathway: 5-amino-1-(5-phospho-D-ribosyl)imidazole-4-carboxamide from 5-amino-1-(5-phospho-D-ribosyl)imidazole-4-carboxylate
Step 1 of 2: phosphoribosylaminoimidazolesuccinocarboxamide synthase (EC 6.3.2.6). Genes: purC (HNP55_004117, A0A840LEZ6)
  5-amino-1-(5-phospho-D-ribosyl)imidazole-4-carboxylate + L-aspartate + ATP = (2S)-2-[5-amino-1-(5-phospho-beta-D-ribosyl)imidazole-4-carboxamido]succinate + ADP + phosphate + 2 H(+) [RHEA:22628]
Step 2 of 2: adenylosuccinate lyase (EC 4.3.2.2). Genes: HNP55_001316 (A0A840L4U4)
  N(6)-(1,2-dicarboxyethyl)-AMP = fumarate + AMP [RHEA:16853]
  (2S)-2-[5-amino-1-(5-phospho-beta-D-ribosyl)imidazole-4-carboxamido]succinate = 5-amino-1-(5-phospho-beta-D-ribosyl)imidazole-4-carboxamide + fumarate [RHEA:23920]

Sub-pathway: formate from 10-formyl-5,6,7,8-tetrahydrofolate
Step 1 of 1: formyltetrahydrofolate deformylase (EC 3.5.1.10). Genes: purU (HNP55_004055, A0A840LET2)
  (6R)-10-formyltetrahydrofolate + H2O = (6S)-5,6,7,8-tetrahydrofolate + formate + H(+) [RHEA:19833]

Pathway: IMP biosynthesis via de novo pathway (purine metabolism) in Roseateles oligotrophus.
